Pathway: Sulfur metabolism - Billgrantia diversa
KEGG pathway hamc00920
Organism: Billgrantia diversa (Prokaryotes > Bacteria > other Gammaproteobacteria > Billgrantia)
The steps and any description are KEGG's general ones. This genome's genes are matched to them by orthology.
Class: Metabolism > Energy metabolism

Sulfur is an essential element for life and the metabolism of organic sulfur compounds plays an important role in the global sulfur cycle. Sulfur occurs in various oxidation states ranging from +6 in sulfate to -2 in sulfide (H2S). Sulfate reduction can occur in both an energy consuming assimilatory pathway and an energy producing dissimilatory pathway. The assimilatory pathway, which is found in a wide range of organisms, produces reduced sulfur compounds for the biosynthesis of S-containing amino acids and does not lead to direct excretion of sulfide. In the dissimilatory pathway, which is restricted to obligatory anaerobic bacterial and archaeal lineages, sulfate (or sulfur) is the terminal electron acceptor of the respiratory chain producing large quantities of inorganic sulfide. Both pathways start from the activation of sulfate by reaction with ATP to form adenylyl sulfate (APS). In the assimilatory pathway APS is converted to 3'-phosphoadenylyl sulfate (PAPS) and then reduced to sulfite, and sulfite is further reduced to sulfide by the assimilatory sulfite reductase. In the dissimilatory pathway APS is directly reduced to sulfite, and sulfite is further reduced to sulfide by the dissimilatory sulfite reductase. The capacity for oxidation of sulfur is quite widespread among bacteria and archaea, comprising phototrophs and chemolithoautotrophs. The SOX (sulfur-oxidation) system is a well-known sulfur oxidation pathway and is found in both photosynthetic and non-photosynthetic sulfur-oxidizing bacteria. Green sulfur bacteria and purple sulfur bacteria carry out anoxygenic photosynthesis with reduced sulfur compounds such as sulfide and elemental sulfur, as well as thiosulfate (in some species with the SOX system), as the electron donor for photoautotrophic growth. In some chemolithoautotrophic sulfur oxidizers (such as Thiobacillus denitrificans), it has been suggested that dissimilatory sulfur reduction enzymes operate in the reverse direction, forming a sulfur oxidation pathway from sulfite to APS and then to sulfate.

## Cysteine biosynthesis, serine => cysteine (module M00021, complete in this genome)
Step 1: L-Serine => O-Acetyl-L-serine. L-Serine + Acetyl-CoA <=> O-Acetyl-L-serine + CoA (R00586, EC 2.3.1.30). Catalysed by serine O-acetyltransferase: cysE (HNO52_17505).
Step 2: O-Acetyl-L-serine + Hydrogen sulfide => L-Cysteine. O-Acetyl-L-serine + Hydrogen sulfide <=> L-Cysteine + Acetate (R00897, EC 2.5.1.47). Catalysed by cysteine synthase: cysK (HNO52_08780).

## Assimilatory sulfate reduction, sulfate => H2S (module M00176, partly present)
Step 1: Sulfate <=> Adenylyl sulfate. ATP + Sulfate <=> Diphosphate + Adenylyl sulfate (R00529, EC 2.7.7.4). Catalysed by bifunctional enzyme CysN/CysC: cysN (HNO52_02120); sulfate adenylyltransferase subunit 1: cysN (HNO52_14845); sulfate adenylyltransferase subunit 2: cysD (HNO52_02115), cysD (HNO52_14850).
Step 2: Adenylyl sulfate => 3'-Phosphoadenylyl sulfate. ATP + Adenylyl sulfate <=> ADP + 3'-Phosphoadenylyl sulfate (R00509, EC 2.7.1.25). Catalysed by bifunctional enzyme CysN/CysC: cysN.
Step 3: 3'-Phosphoadenylyl sulfate => Sulfite. Thioredoxin + 3'-Phosphoadenylyl sulfate <=> Thioredoxin disulfide + Sulfite + Adenosine 3',5'-bisphosphate (R02021, EC 1.8.4.8). Catalysed by phosphoadenosine phosphosulfate reductase: HNO52_14305.
Step 4: Sulfite <=> Hydrogen sulfide. Hydrogen sulfide + 3 NADP+ + 3 H2O <=> Sulfite + 3 NADPH + 3 H+ (R00858, EC 1.8.1.2). Catalysed by sulfite reductase (NADPH) hemoprotein beta-component: HNO52_10310.

## Dimethylsulfoniopropionate (DMSP) degradation, demethylation pathway, DMSP => methanethiol (module M00990, partly present)
Step 1: S,S-Dimethyl-beta-propiothetin => 3-(Methylthio)propanoate. Reaction R10333. No gene is listed for this step.
Step 2: 3-(Methylthio)propanoate => 3-(Methylthio)propanoyl-CoA. ATP + 3-(Methylthio)propanoate + CoA <=> AMP + Diphosphate + 3-(Methylthio)propanoyl-CoA (R10820, EC 6.2.1.44). Catalysed by 3-(methylthio)propionyl---CoA ligase: HNO52_06290, HNO52_16860.
Step 3: 3-(Methylthio)propanoyl-CoA => 3-(Methylthio)acryloyl-CoA. 3-(Methylthio)propanoyl-CoA + Acceptor <=> 3-(Methylthio)acryloyl-CoA + Reduced acceptor (R11130, EC 1.3.99.41). Catalysed by 3-(methylsulfanyl)propanoyl-CoA dehydrogenase: HNO52_06285, HNO52_07655, HNO52_18835.
Step 4: 3-(Methylthio)acryloyl-CoA => Methanethiol + Acetaldehyde. 3-(Methylthio)acryloyl-CoA + 2 H2O <=> Acetaldehyde + Methanethiol + CoA + CO2 (R10936, EC 4.2.1.155). Catalysed by (methylthio)acryloyl-CoA hydratase: HNO52_18825.

## Further reactions
* Thiosulfate => Tetrathionate. 2 Thiosulfate + 2 Ferricytochrome c <=> Tetrathionate + 2 Ferrocytochrome c (R00029, EC 1.8.2.2). Catalysed by thiosulfate dehydrogenase: HNO52_15245.
* Hydrogen sulfide => Sulfur. Hydrogen sulfide + 2 Ferricytochrome c <=> Sulfur + 2 Ferrocytochrome c + 2 H+ (R09499, EC 1.8.2.3). Catalysed by sulfide dehydrogenase [flavocytochrome c] flavoprotein chain: HNO52_15985; cytochrome subunit of sulfide dehydrogenase: HNO52_15980.
* S,S-Dimethyl-beta-propiothetin <=> Dimethyl sulfide + Acrylic acid (R02574, EC 4.4.1.3). Catalysed by dimethylpropiothetin dethiomethylase: HNO52_05885.
* 3'-Phosphoadenylyl sulfate => Adenylyl sulfate. 3'-Phosphoadenylyl sulfate + H2O <=> Adenylyl sulfate + Orthophosphate (R00508, EC 3.1.3.7). Catalysed by 3'(2'), 5'-bisphosphate nucleotidase: cysQ (HNO52_02125), cysQ (HNO52_11185).
* O-Succinyl-L-homoserine + Hydrogen sulfide => Succinate + L-Homocysteine. O-Succinyl-L-homoserine + Hydrogen sulfide <=> L-Homocysteine + Succinate (R01288, EC 2.5.1.-). Catalysed by O-succinylhomoserine sulfhydrylase: HNO52_12600.
* Thiosulfate => Sulfite. Thiosulfate + Cyanide ion <=> Sulfite + Thiocyanate (R01931, EC 2.8.1.1). Catalysed by thiosulfate/3-mercaptopyruvate sulfurtransferase: HNO52_07870, HNO52_14715, HNO52_15670; thiosulfate sulfurtransferase: glpE (HNO52_04745).
* Tetrathionate => Thiosulfate. Tetrathionate + 2 e- <=> 2 Thiosulfate (R10150). Catalysed by tetrathionate reductase subunit A: ttrA (HNO52_16530); tetrathionate reductase subunit B: HNO52_16520; tetrathionate reductase subunit C: nrfD (HNO52_16525).
* L-Homoserine => O-Succinyl-L-homoserine. Succinyl-CoA + L-Homoserine <=> CoA + O-Succinyl-L-homoserine (R01777, EC 2.3.1.46). Catalysed by homoserine O-acetyltransferase/O-succinyltransferase: HNO52_18605, HNO52_19495.

## Modules complete in this genome
* Cysteine biosynthesis, serine => cysteine (M00021)
* Sulfide oxidation, sulfide => sulfur (M00985)
